AGORA2 Fusobacterium nucleatum subsp animalis ATCC 51191: Glutathione metabolism
Organism: Fusobacterium nucleatum subsp animalis ATCC 51191
4 reactions and 7 genes.

reaction | equation | compartment | EC | gene rule | PMID
(5-Glutamyl)-peptide:amino-acid 5-glutamyltransferase | L-3-Cyanoalanine + L-glutamate + proton ⇌ gamma-Glutamyl-beta-cyanoalanine + Water | cytosol | 2.3.2.2 | Fusobacterium_nucleatum_subsp_animalis_ATCC_51191.fna.RAST.CDS.1261 or Fusobacterium_nucleatum_subsp_animalis_ATCC_51191.fna.RAST.CDS.1260 | -
(5-Glutamyl)-peptide:amino-acid 5-glutamyltransferase | L-3-Cyanoalanine + L-glutamate + 2 proton → gamma-Glutamyl-3-aminopropiononitrile + Carbon dioxide + Water | cytosol | 2.3.2.2 | Fusobacterium_nucleatum_subsp_animalis_ATCC_51191.fna.RAST.CDS.1261 or Fusobacterium_nucleatum_subsp_animalis_ATCC_51191.fna.RAST.CDS.1260 | -
Alanyl Aminopeptidase (Cys-Gly) | L-cysteinylglycine + Water → L-cysteine + Glycine | cytosol | 3.4.11.1, 3.4.11.2, 3.4.11.23, 3.4.13.-, 3.4.13.18 | Fusobacterium_nucleatum_subsp_animalis_ATCC_51191.fna.RAST.CDS.550 or Fusobacterium_nucleatum_subsp_animalis_ATCC_51191.fna.RAST.CDS.2489 or (Fusobacterium_nucleatum_subsp_animalis_ATCC_51191.fna.RAST.CDS.1277 or Fusobacterium_nucleatum_subsp_animalis_ATCC_51191.fna.RAST.CDS.2588 or Fusobacterium_nucleatum_subsp_animalis_ATCC_51191.fna.RAST.CDS.1891) | -
Gamma-glutamyltransferase | L-cysteinylglycine + L-glutamate → Reduced glutathione + Water | cytosol | 2.3.2.2 | Fusobacterium_nucleatum_subsp_animalis_ATCC_51191.fna.RAST.CDS.1261 or Fusobacterium_nucleatum_subsp_animalis_ATCC_51191.fna.RAST.CDS.1260 | -

Genes: Fusobacterium_nucleatum_subsp_animalis_ATCC_51191.fna.RAST.CDS.1261, Fusobacterium_nucleatum_subsp_animalis_ATCC_51191.fna.RAST.CDS.1260, Fusobacterium_nucleatum_subsp_animalis_ATCC_51191.fna.RAST.CDS.550, Fusobacterium_nucleatum_subsp_animalis_ATCC_51191.fna.RAST.CDS.2489, Fusobacterium_nucleatum_subsp_animalis_ATCC_51191.fna.RAST.CDS.1277, Fusobacterium_nucleatum_subsp_animalis_ATCC_51191.fna.RAST.CDS.2588, Fusobacterium_nucleatum_subsp_animalis_ATCC_51191.fna.RAST.CDS.1891